Glycine biosynthesis in Streptomyces cupreus

Class: Amino-acid biosynthesis. Proteins placed by automatic annotation (unreviewed entries).

Sub-pathway: glycine from L-serine
Step 1 of 1: glycine hydroxymethyltransferase (EC 2.1.2.1). Genes: glyA (H4N64_26735, A0A7X1JBE4), glyA (H4N64_07175, A0A7X1MA99)
  (6R)-5,10-methylene-5,6,7,8-tetrahydrofolate + glycine + H2O = (6S)-5,6,7,8-tetrahydrofolate + L-serine [RHEA:15481]
